A KEGG organism pathway
Organism: Pseudomonas graminis (Prokaryotes > Bacteria > other Gammaproteobacteria > Pseudomonas)
Derived from the reference map by orthology, which does not show that the pathway is active here.

[Reactions]
* Chloroacetic acid => Glycolate. Chloroacetic acid + H2O <=> Glycolate + Hydrochloric acid (R05287, EC 3.8.1.2, 3.8.1.3). Catalysed by 2-haloacid dehalogenase: FX982_02909, FX982_03652, FX982_04874; haloacetate dehalogenase: FX982_02911.

The pathway described above: Chlorocyclohexane and chlorobenzene degradation - Pseudomonas graminis
KEGG pathway pgg00361
Class: Metabolism > Xenobiotics biodegradation and metabolism
